One subsystem of EMBL GEMs Ralstonia mannitolilytica SN82F48, a genome-scale metabolic model of Ralstonia mannitolilytica SN82F48: 35 reactions and 20 genes.
The model file names no subsystems; reactions are grouped by the subsystem or pathway that their identifiers have in BiGG, VMH, KEGG or MetaCyc, so a group may be only a fragment of its pathway.

reaction | equation | compartment | EC | gene rule | PMID
4 aminobutyrate reversible transport in via proton symport | 4-Aminobutanoate [extracellular space] + H+ [extracellular space] ⇌ 4-Aminobutanoate [cytosol] + H+ [cytosol] | several | - | TK49_RS20390 [WP_045219543_1] or gabP [WP_045785456_1] | -
Acetaldehyde reversible transport | Acetaldehyde [extracellular space] ⇌ Acetaldehyde [cytosol] | several | - | none (spontaneous) | -
2 oxoglutarate reversible transport via symport | 2-Oxoglutarate [extracellular space] + H+ [extracellular space] ⇌ 2-Oxoglutarate [cytosol] + H+ [cytosol] | several | - | TK49_RS19525 [WP_045219231_1] | -
L arganine reversible transport via proton symport | L-Arginine [extracellular space] + H+ [extracellular space] → L-Arginine [cytosol] + H+ [cytosol] | several | - | TK49_RS12440 [WP_045786983_1] | -
Aspartate transport via proton symport (2 H) | L-Aspartate [extracellular space] + 2 H+ [extracellular space] → L-Aspartate [cytosol] + 2 H+ [cytosol] | several | - | TK49_RS04685 [WP_045785665_1] | -
Benzoate transport (diffusion) | Benzoate [extracellular space] ⇌ Benzoate [cytosol] | several | - | none (spontaneous) | -
Lysine/Cadaverine antiporter | 1,5-Diaminopentane [cytosol] + H+ [extracellular space] + L-Lysine [extracellular space] → H+ [cytosol] + L-Lysine [cytosol] + 1,5-Diaminopentane [extracellular space] | several | - | - | -
Choline transport via proton symport | Choline [extracellular space] + H+ [extracellular space] ⇌ Choline [cytosol] + H+ [cytosol] | several | - | TK49_RS13460 [WP_045787153_1] | -
CO2 transporter via diffusion | CO2 [extracellular space] ⇌ CO2 [cytosol] | several | - | none (spontaneous) | -
D lactate transport via proton symport | H+ [extracellular space] + D-Lactate [extracellular space] ⇌ H+ [cytosol] + D-Lactate [cytosol] | several | - | TK49_RS09105 [WP_045786389_1] | -
Ethanolamine transport via diffusion  extracellular | Ethanolamine [extracellular space] ⇌ Ethanolamine [cytosol] | several | - | - | -
Fumarate transport via proton symport (2 H) | Fumarate [extracellular space] + 2 H+ [extracellular space] → Fumarate [cytosol] + 2 H+ [cytosol] | several | - | TK49_RS04685 [WP_045785665_1] | -
Glyceraldehyde facilitated diffusion | D-Glyceraldehyde [extracellular space] ⇌ D-Glyceraldehyde [cytosol] | several | - | TK49_RS02340 [WP_045785269_1] or TK49_RS02750 [WP_082076335_1] | -
Glycolate transport via proton symport, reversible | Glycolate [extracellular space] + H+ [extracellular space] ⇌ Glycolate [cytosol] + H+ [cytosol] | several | - | TK49_RS09105 [WP_045786389_1] | -
Glycerol transport via channel | Glycerol [cytosol] ⇌ Glycerol [extracellular space] | several | - | TK49_RS02340 [WP_045785269_1] or TK49_RS02750 [WP_082076335_1] | -
H2O transport via diffusion | H2O [extracellular space] ⇌ H2O [cytosol] | several | - | none (spontaneous) | -
H2St | Hydrogen sulfide [extracellular space] ⇌ Hydrogen sulfide [cytosol] | several | - | none (spontaneous) | -
Potassium reversible transport  via proton symport | H+ [extracellular space] + Potassium [extracellular space] → H+ [cytosol] + Potassium [cytosol] | several | - | TK49_RS05125 [WP_045787755_1] | -
Lactose transport via proton symport | H+ [extracellular space] + Lactose [extracellular space] ⇌ H+ [cytosol] + Lactose [cytosol] | several | - | - | -
L lactate reversible transport via proton symport | H+ [extracellular space] + L-Lactate [extracellular space] ⇌ H+ [cytosol] + L-Lactate [cytosol] | several | - | TK49_RS21755 [WP_045219972_1] or TK49_RS09105 [WP_045786389_1] | -
L lysine reversible transport via proton symport | H+ [extracellular space] + L-Lysine [extracellular space] → H+ [cytosol] + L-Lysine [cytosol] | several | - | TK49_RS11405 [WP_045786797_1] | -
Malate transport via proton symport (2 H) | 2 H+ [extracellular space] + L-Malate [extracellular space] → 2 H+ [cytosol] + L-Malate [cytosol] | several | - | TK49_RS04685 [WP_045785665_1] | -
Ammonia reversible transport | Ammonium [extracellular space] ⇌ Ammonium [cytosol] | several | - | TK49_RS04745 [WP_045785676_1] (can also be spontaneous) | -
NO transport (diffusion) | Nitric oxide [extracellular space] ⇌ Nitric oxide [cytosol] | several | - | - | -
O2 transport  diffusion | O2 [extracellular space] ⇌ O2 [cytosol] | several | - | none (spontaneous) | -
Phosphate reversible transport via symport | H+ [extracellular space] + Phosphate [extracellular space] ⇌ H+ [cytosol] + Phosphate [cytosol] | several | - | TK49_RS10710 [WP_045786674_1] | -
Pantothenate reversible transport via proton symport | H+ [extracellular space] + (R)-Pantothenate [extracellular space] ⇌ H+ [cytosol] + (R)-Pantothenate [cytosol] | several | - | TK49_RS23180 [WP_015063408_1] | -
L proline reversible transport via proton symport | H+ [extracellular space] + L-Proline [extracellular space] ⇌ H+ [cytosol] + L-Proline [cytosol] | several | - | mctP [WP_045219042_1] or TK49_RS20390 [WP_045219543_1] or tcuC [WP_045785086_1] or TK49_RS05380 [WP_045785788_1] | -
Putrescine/ornithine antiporter | Ornithine [cytosol] + Putrescine [extracellular space] ⇌ Putrescine [cytosol] + Ornithine [extracellular space] | several | - | TK49_RS18505 [WP_045218876_1] | -
Pyridoxine transport via diffusion | Pyridoxine [extracellular space] ⇌ Pyridoxine [cytosol] | several | - | - | -
Pyruvate transport in via proton symport | H+ [extracellular space] + Pyruvate [extracellular space] ⇌ H+ [cytosol] + Pyruvate [cytosol] | several | - | TK49_RS21755 [WP_045219972_1] | -
Spermidine transport out via proton antiport | Spermidine [cytosol] + H+ [extracellular space] → H+ [cytosol] + Spermidine [extracellular space] | several | - | TK49_RS05160 [WP_045785746_1] | -
Succinate transport via proton symport (2 H) | 2 H+ [extracellular space] + Succinate [extracellular space] → 2 H+ [cytosol] + Succinate [cytosol] | several | - | TK49_RS04685 [WP_045785665_1] | -
Succinate transport via proton symport | H+ [extracellular space] + Succinate [extracellular space] ⇌ H+ [cytosol] + Succinate [cytosol] | several | - | - | -
Urea transport via facilitate diffusion | Urea [extracellular space] ⇌ Urea [cytosol] | several | - | TK49_RS02340 [WP_045785269_1] or TK49_RS02750 [WP_082076335_1] | -

Genes: TK49_RS20390, gabP, TK49_RS19525, TK49_RS12440, TK49_RS04685, TK49_RS13460, TK49_RS09105, TK49_RS02340, TK49_RS02750, TK49_RS05125, TK49_RS21755, TK49_RS11405, TK49_RS04745, TK49_RS10710, TK49_RS23180, mctP, tcuC, TK49_RS05380, TK49_RS18505, TK49_RS05160

Subsystem: Transport, extracellular